GMP biosynthesis in Mesorhizobium hawassense

Class: Purine metabolism. Proteins placed by automatic annotation (unreviewed entries).

Sub-pathway: GMP from XMP (L-Gln route)
Step 1 of 1: GMP synthase (glutamine-hydrolyzing) (EC 6.3.5.2). Genes: guaA (DPM33_28335, A0A330HLM2)
  XMP + L-glutamine + ATP + H2O = GMP + L-glutamate + AMP + diphosphate + 2 H(+) [RHEA:11680]
